Carbamoyl phosphate degradation in Lentibacillus cibarius

Class: Metabolic intermediate metabolism. Proteins placed by automatic annotation (unreviewed entries).

Sub-pathway: CO(2) and NH(3) from carbamoyl phosphate
Step 1 of 1: carbamate kinase (EC 2.7.2.2). Genes: arcC (FH966_03710, A0A549YG87)
  hydrogencarbonate + NH4(+) + ATP = carbamoyl phosphate + ADP + H2O + H(+) [RHEA:10152]
